Organism: Miscanthus sinensis
Source: MapMan bin assignment (PLAZA 5.0)

Subgroup 1 (6):
Misin03G051800, Misin03G159600, Misin04G057900, Misin04G182400, Misin07G310800, Misin13G105600

Subgroup 2 (25):
Misin16G142900, Misin17G070100, Misin03G072800, Misin06G351300, Misin08G169800, Misin06G047700, Misin17G143600, Misin05G362300, Misin07G211700, Misin10G066400, Misin16G072300, Misin04G352500, Misin17G118600, Misin03G329700, Misin02G010900, Misin16G122100, Misin04G084800, Misin11G093100, Misin17G118700, MisinT530400, Misin14G075700, Misin15G091800, Misin13G006300, Misin07G367400, Misin16G122000

Regulatory protein (4):
Misin04G395600, Misin03G348600, Misin03G325100, Misin04G323600

MapMan bin: Chromatin organisation > post-translational histone modification > PRC1 bifunctional histone ubiquitination and methylation reader complex > associated factors
Identifier: 12.3.6.2
Parent bin: Chromatin organisation > post-translational histone modification > PRC1 bifunctional histone ubiquitination and methylation reader complex
Child terms with annotated genes: Chromatin organisation > post-translational histone modification > PRC1 bifunctional histone ubiquitination and methylation reader complex > associated factors > methylation reader (SHL/EBS) (6); Chromatin organisation > post-translational histone modification > PRC1 bifunctional histone ubiquitination and methylation reader complex > associated factors > methylation reader (Alfin) (25); Chromatin organisation > post-translational histone modification > PRC1 bifunctional histone ubiquitination and methylation reader complex > associated factors > regulatory protein (VAL) (4)
